Coenzyme F0 biosynthesis in Rhodococcus wratislaviensis NBRC 100605

Class: Cofactor biosynthesis. Proteins placed by automatic annotation (unreviewed entries).

Member: 5-amino-6-(D-ribitylamino)uracil--L-tyrosine 4-hydroxyphenyl transferase (EC 2.5.1.147); 7,8-didemethyl-8-hydroxy-5-deazariboflavin synthase (EC 4.3.1.32). Genes: cofG (RW1_018_01430, X0PQX6), cofG (RW1_070_00100, X0PZP2)
  5-amino-6-(D-ribitylamino)uracil + L-tyrosine + S-adenosyl-L-methionine = 5-amino-5-(4-hydroxybenzyl)-6-(D-ribitylimino)-5,6-dihydrouracil + 2-iminoacetate + 5'-deoxyadenosine + L-methionine + H(+) [RHEA:55200]
  5-amino-5-(4-hydroxybenzyl)-6-(D-ribitylimino)-5,6-dihydrouracil + S-adenosyl-L-methionine = 7,8-didemethyl-8-hydroxy-5-deazariboflavin + 5'-deoxyadenosine + L-methionine + NH4(+) + H(+) [RHEA:55204]
